Propanoate metabolism in unclassified Lachnospiraceae (metagenomic species pangenome msp_0496)
Subsystem of Gut microbiome atlas model msp_0496, a genome-scale metabolic model of unclassified Lachnospiraceae (metagenomic species pangenome msp_0496). It holds 10 reactions.
The model file names no subsystems; reactions are grouped by the subsystem or pathway that their identifiers have in BiGG, VMH, KEGG or MetaCyc, so a group may be only a fragment of its pathway.

1. Propinol adenylate:CoA ligase (AMP-forming), EC 6.2.1.1, 6.2.1.17
   CoA + Propionyladenylate => AMP + Propionyl-CoA  (cytosol)

2. acetyl-CoA:phosphate acetyltransferase, EC 2.3.1.8
   Phosphate + H+ + Propionyl-CoA <=> CoA + Propionyl phosphate  (cytosol)

3. ATP:acetate phosphotransferase, EC 2.7.2.1, 2.7.2.15
   ADP + Propionyl phosphate => ATP + H+ + Propionate  (cytosol)

4. 2-oxobutanoate:ferredoxin 2-oxidoreductase (CoA-propanoylating), EC 1.2.7.1, 1.2.7.2
   CoA + 2-Oxobutyrate + 2 Oxidizedferredoxin <=> CO2 + 2 H+ + Propionyl-CoA + 2 Reducedferredoxin  (cytosol)

5. 2-Hydroxybutyrate:NAD+ oxidoreductase, EC 1.1.1.27
   NADH + H+ + 2-Oxobutyrate => NAD + 2-Hydroxybutyrate  (cytosol)

6. Glycerone-phosphate phospho-lyase, EC 4.2.3.3
   Glycerone-phosphate => Phosphate + H+ + 2-Oxopropanal  (cytosol)

7. Propanoate:CoA ligase (AMP-forming), EC 6.2.1.1, 6.2.1.17
   PPi + Propionyladenylate => ATP + H+ + Propionate  (cytosol)

8. Propane-1,2-diol:NAD+ oxidoreductase, EC 1.1.1.77
   NADH + H+ + L-Lactaldehyde => NAD + 1,2-Propanediol  (cytosol)

9. (2S,3R)-3-Hydroxybutane-1,2,3-tricarboxylate hydro-lyase, EC 4.2.1.99
   Methylisocitrate <=> H2O + cis-2-Methylaconitate  (cytosol)

10. Acetyl-CoA:formate C-acetyltransferase, EC 2.3.1.54
   CoA + 2-Oxobutyrate => Formate + Propionyl-CoA  (cytosol)